Photosynthesis > photophosphorylation > photosystem I > PS-I complex > component PsaF
Cucumis sativus, MapMan bin assignment (MapMan store resource 536)

Identifier: 1.1.4.2.6
Parent bin: Photosynthesis > photophosphorylation > photosystem I > PS-I complex

Genes assigned to this bin (1):
- csav3_1g046680
